Organism: Streptomyces roseirectus. Proteins placed by automatic annotation (unreviewed entries).

Member: phenylacetate--CoA ligase (EC 6.2.1.30). Genes: paaF (IAG44_02870, A0A7H0IRX8)
  2-phenylacetate + ATP + CoA = phenylacetyl-CoA + AMP + diphosphate [RHEA:20956]

Pathway: phenylacetate degradation (aromatic compound metabolism) in Streptomyces roseirectus.
